A KEGG organism pathway
Organism: Metapseudomonas otitidis (Prokaryotes > Bacteria > other Gammaproteobacteria > Metapseudomonas)
The steps and any description are KEGG's general ones. This genome's genes are matched to them by orthology.

## Reaction sequence 1 (genes listed for only part of it)
1. L-Methionine => S-Adenosyl-L-methionine. Orthophosphate + Diphosphate + S-Adenosyl-L-methionine <=> ATP + L-Methionine + H2O (R00177, EC 2.5.1.6). Catalysed by S-adenosylmethionine synthetase: metK (PtoMrB4_04160).
2. S-Adenosyl-L-methionine => S-Adenosylmethioninamine. S-Adenosyl-L-methionine + H+ <=> S-Adenosylmethioninamine + CO2 (R00178, EC 4.1.1.50). Catalysed by S-adenosylmethionine decarboxylase: speD (PtoMrB4_06290).
3. S-Adenosylmethioninamine => 5'-Methylthioadenosine. S-Adenosylmethioninamine + Putrescine <=> 5'-Methylthioadenosine + Spermidine (R01920, EC 2.5.1.16). Catalysed by spermidine synthase: speE (PtoMrB4_32320).
4. 5'-Methylthioadenosine => 5-Methylthio-D-ribose. Reaction R01401. No gene is listed for this step.
5. 5-Methylthio-D-ribose => S-Methyl-5-thio-D-ribose 1-phosphate. Reaction R04143. No gene is listed for this step.
  Alternative to steps 4-5: 5'-Methylthioadenosine => S-Methyl-5-thio-D-ribose 1-phosphate. 5'-Methylthioadenosine + Orthophosphate <=> Adenine + S-Methyl-5-thio-D-ribose 1-phosphate (R01402, EC 2.4.2.28). Catalysed by purine-nucleoside/S-methyl-5'-thioadenosine phosphorylase / adenosine deaminase: PtoMrB4_10960.
6. S-Methyl-5-thio-D-ribose 1-phosphate <=> S-Methyl-5-thio-D-ribulose 1-phosphate (R04420, EC 5.3.1.23). Catalysed by methylthioribose-1-phosphate isomerase: mtnA (PtoMrB4_38700).
7. S-Methyl-5-thio-D-ribulose 1-phosphate => 2,3-Diketo-5-methylthiopentyl-1-phosphate. S-Methyl-5-thio-D-ribulose 1-phosphate <=> 2,3-Diketo-5-methylthiopentyl-1-phosphate + H2O (R07392, EC 4.2.1.109). Catalysed by methylthioribulose-1-phosphate dehydratase: mtnB (PtoMrB4_32410).
8. 2,3-Diketo-5-methylthiopentyl-1-phosphate => 2-Hydroxy-3-keto-5-methylthiopentenyl-1-phosphate. Reaction R07393. No gene is listed for this step.
9. 2-Hydroxy-3-keto-5-methylthiopentenyl-1-phosphate => 1,2-Dihydroxy-5-(methylthio)pent-1-en-3-one. Reaction R07394. No gene is listed for this step.
  Alternative to steps 8-9: 2,3-Diketo-5-methylthiopentyl-1-phosphate => 1,2-Dihydroxy-5-(methylthio)pent-1-en-3-one. 2,3-Diketo-5-methylthiopentyl-1-phosphate + H2O <=> 1,2-Dihydroxy-5-(methylthio)pent-1-en-3-one + Orthophosphate (R07395, EC 3.1.3.77). Catalysed by enolase-phosphatase E1: mtnC (PtoMrB4_32390).
10. 1,2-Dihydroxy-5-(methylthio)pent-1-en-3-one => 4-Methylthio-2-oxobutanoic acid. 1,2-Dihydroxy-5-(methylthio)pent-1-en-3-one + Oxygen <=> 4-Methylthio-2-oxobutanoic acid + Formate (R07364, EC 1.13.11.54). Catalysed by 1,2-dihydroxy-3-keto-5-methylthiopentene dioxygenase: mtnD (PtoMrB4_32400).
11. 4-Methylthio-2-oxobutanoic acid => L-Methionine. 4-Methylthio-2-oxobutanoic acid + L-Glutamate <=> L-Methionine + 2-Oxoglutarate (R07396, EC 2.6.1.57). Catalysed by aromatic-amino-acid transaminase: aspC (PtoMrB4_38410).

## Reaction sequence 2 (genes listed for only part of it)
1. L-Aspartate => 4-Phospho-L-aspartate. ATP + L-Aspartate <=> ADP + 4-Phospho-L-aspartate (R00480, EC 2.7.2.4). Catalysed by aspartate kinase: PtoMrB4_39990.
2. 4-Phospho-L-aspartate => L-Aspartate 4-semialdehyde. L-Aspartate 4-semialdehyde + Orthophosphate + NADP+ <=> 4-Phospho-L-aspartate + NADPH + H+ (R02291, EC 1.2.1.11). Catalysed by aspartate-semialdehyde dehydrogenase: asd (PtoMrB4_38230).
3. L-Aspartate 4-semialdehyde <=> L-Homoserine. L-Homoserine + NAD+ <=> L-Aspartate 4-semialdehyde + NADH + H+ (R01773, EC 1.1.1.3). Catalysed by homoserine dehydrogenase: thrA (PtoMrB4_25570), hom (PtoMrB4_44960). Alternatively: L-Homoserine + NADP+ <=> L-Aspartate 4-semialdehyde + NADPH + H+ (R01775, EC 1.1.1.3). Catalysed by homoserine dehydrogenase: thrA, hom.
4. L-Homoserine <=> O-Succinyl-L-homoserine. Succinyl-CoA + L-Homoserine <=> CoA + O-Succinyl-L-homoserine (R01777, EC 2.3.1.46). Catalysed by homoserine O-acetyltransferase/O-succinyltransferase: metX (PtoMrB4_03740).
5. O-Succinyl-L-homoserine => L-Cystathionine. O-Succinyl-L-homoserine + L-Cysteine <=> L-Cystathionine + Succinate (R03260, EC 2.5.1.48). Catalysed by cystathionine gamma-synthase: PtoMrB4_25520, mdeA (PtoMrB4_53900).
6. From the product of step 3: L-Homoserine => O-Phospho-L-homoserine. Reaction R01771. No gene is listed for this step.
7. O-Phospho-L-homoserine => L-Cystathionine. Reaction R13363. No gene is listed for this step.
8. L-Cystathionine => L-Homocysteine. L-Cystathionine + H2O <=> L-Homocysteine + Ammonia + Pyruvate (R01286, EC 4.4.1.13). Catalysed by cysteine-S-conjugate beta-lyase: metC (PtoMrB4_28960).
9. L-Homocysteine => L-Methionine. 5-Methyltetrahydrofolate + L-Homocysteine <=> Tetrahydrofolate + L-Methionine (R00946, EC 2.1.1.13). Catalysed by 5-methyltetrahydrofolate--homocysteine methyltransferase: metH (PtoMrB4_19070). Alternatively: 5-Methyltetrahydropteroyltri-L-glutamate + L-Homocysteine <=> Tetrahydropteroyltri-L-glutamate + L-Methionine (R04405, EC 2.1.1.14). Catalysed by 5-methyltetrahydropteroyltriglutamate--homocysteine methyltransferase: PtoMrB4_08800, metE (PtoMrB4_43920).

## Reaction sequence 3
1. L-Serine <=> O-Acetyl-L-serine. L-Serine + Acetyl-CoA <=> O-Acetyl-L-serine + CoA (R00586, EC 2.3.1.30). Catalysed by serine O-acetyltransferase: PtoMrB4_21440, PtoMrB4_37640, PtoMrB4_38530, PtoMrB4_45570.
2. O-Acetyl-L-serine + Hydrogen sulfide => L-Cysteine. O-Acetyl-L-serine + Hydrogen sulfide <=> L-Cysteine + Acetate (R00897, EC 2.5.1.47). Catalysed by cysteine synthase: cysK (PtoMrB4_18000), PtoMrB4_37650.

## Reaction sequence 4 (genes listed for only part of it)
1. L-Methionine => S-Adenosyl-L-methionine. Reaction R00177 (metK), as in step 1 of reaction sequence 1.
2. S-Adenosyl-L-methionine => S-Adenosyl-L-homocysteine. S-Adenosyl-L-methionine + DNA cytosine <=> S-Adenosyl-L-homocysteine + 5-Methylcytosine in DNA (R04858, EC 2.1.1.37). Catalysed by DNA (cytosine-5)-methyltransferase 1: PtoMrB4_44360.
3. S-Adenosyl-L-homocysteine => L-Homocysteine. S-Adenosyl-L-homocysteine + H2O <=> Adenosine + L-Homocysteine (R00192, EC 3.13.2.1). Catalysed by adenosylhomocysteinase: ahcY (PtoMrB4_04100).
4. L-Serine + L-Homocysteine => L-Cystathionine. Reaction R01290. No gene is listed for this step.

## Further reactions
  Methanethiol => L-Methionine. O-Acetyl-L-homoserine + Methanethiol <=> L-Methionine + Acetate (R00651, EC 2.5.1.49). Catalysed by O-acetylhomoserine (thiol)-lyase: metY (PtoMrB4_51670).
  5'-Methylthioadenosine => 5'-S-Methyl-5'-thioinosine. 5'-Methylthioadenosine + H2O <=> 5'-S-Methyl-5'-thioinosine + Ammonia (R09660, EC 3.5.4.31). Catalysed by 5-methylthioadenosine/S-adenosylhomocysteine deaminase: PtoMrB4_38710.
  5'-S-Methyl-5'-thioinosine => S-Methyl-5-thio-D-ribose 1-phosphate. 5'-S-Methyl-5'-thioinosine + Orthophosphate <=> Hypoxanthine + S-Methyl-5-thio-D-ribose 1-phosphate (R09668, EC 2.4.2.44). Catalysed by 5'-methylthioinosine phosphorylase: PtoMrB4_17380.
  1,2-Dihydroxy-5-(methylthio)pent-1-en-3-one => 3-(Methylthio)propanoate. 1,2-Dihydroxy-5-(methylthio)pent-1-en-3-one + Oxygen <=> 3-(Methylthio)propanoate + Formate + CO (R07363, EC 1.13.11.53). Catalysed by 1,2-dihydroxy-3-keto-5-methylthiopentene dioxygenase: mtnD.
  S-Inosyl-L-homocysteine => S-Adenosyl-L-homocysteine. S-Adenosyl-L-homocysteine + H2O <=> S-Inosyl-L-homocysteine + Ammonia (R00193, EC 3.5.4.28). Catalysed by 5-methylthioadenosine/S-adenosylhomocysteine deaminase: PtoMrB4_38710.
  L-Homoserine => O-Acetyl-L-homoserine. Acetyl-CoA + L-Homoserine <=> CoA + O-Acetyl-L-homoserine (R01776, EC 2.3.1.31). Catalysed by homoserine O-acetyltransferase/O-succinyltransferase: metX.
  O-Acetyl-L-homoserine => L-Homocysteine. O-Acetyl-L-homoserine + Hydrogen sulfide <=> L-Homocysteine + Acetate (R01287, EC 2.5.1.49). Catalysed by O-acetylhomoserine (thiol)-lyase: metY.
  O-Acetyl-L-homoserine => L-Homocysteine. O-Acetyl-L-homoserine + Thiosulfate + Thioredoxin + H+ <=> L-Homocysteine + Sulfite + Thioredoxin disulfide + Acetate (R02026). Catalysed by cystathionine gamma-synthase: PtoMrB4_25520, mdeA; O-acetylhomoserine (thiol)-lyase: metY.
  O-Acetyl-L-homoserine => L-Cystathionine. O-Acetyl-L-homoserine + L-Cysteine <=> L-Cystathionine + Acetate (R03217, EC 2.5.1.48). Catalysed by cystathionine gamma-synthase: PtoMrB4_25520, mdeA.
  O-Succinyl-L-homoserine => 2-Oxobutanoate. O-Succinyl-L-homoserine + H2O <=> 2-Oxobutanoate + Succinate + Ammonia (R00999, EC 2.5.1.48). Catalysed by cystathionine gamma-synthase: PtoMrB4_25520, mdeA.
  2-Oxobutanoate <=> (S)-2-Aminobutanoate. (S)-2-Aminobutanoate + 2-Oxoglutarate <=> 2-Oxobutanoate + L-Glutamate (R10991, EC 2.6.1.42). Catalysed by branched-chain amino acid aminotransferase: ilvE (PtoMrB4_51450).
  (S)-2-Aminobutanoate => gamma-L-Glutamyl-L-2-aminobutyrate. ATP + L-Glutamate + (S)-2-Aminobutanoate <=> ADP + Orthophosphate + gamma-L-Glutamyl-L-2-aminobutyrate (R10993, EC 6.3.2.2). Catalysed by glutamate---cysteine ligase: gshA (PtoMrB4_53500).
  O-Succinyl-L-homoserine => L-Homocysteine. O-Succinyl-L-homoserine + Hydrogen sulfide <=> L-Homocysteine + Succinate (R01288, EC 2.5.1.48, 2.5.1.-). Catalysed by cystathionine gamma-synthase: PtoMrB4_25520, mdeA; O-succinylhomoserine sulfhydrylase: metZ (PtoMrB4_38120).
  L-Cysteine <=> Pyruvate. L-Cysteine + H2O <=> Hydrogen sulfide + Pyruvate + Ammonia (R00782, EC 4.4.1.13, 4.4.1.28). Catalysed by cysteine-S-conjugate beta-lyase: metC; L-cysteine desulfidase: PtoMrB4_14680.
  3-Sulfino-L-alanine => 3-Sulfinylpyruvate. 3-Sulfino-L-alanine + 2-Oxoglutarate <=> 3-Sulfinylpyruvate + L-Glutamate (R02619, EC 2.6.1.1). Catalysed by aspartate aminotransferase: phhC (PtoMrB4_41870).
  Mercaptopyruvate => Pyruvate. Mercaptopyruvate + Thioredoxin <=> Hydrogen sulfide + Pyruvate + Thioredoxin disulfide (R03105, EC 2.8.1.2). Catalysed by thiosulfate/3-mercaptopyruvate sulfurtransferase: sseA (PtoMrB4_40580), rhdA (PtoMrB4_50790).
  L-Cysteine <=> Mercaptopyruvate. L-Cysteine + 2-Oxoglutarate <=> Mercaptopyruvate + Glutamate (R00896, EC 2.6.1.1). Catalysed by aspartate aminotransferase: phhC.
  L-Cysteate <=> 3-Sulfopyruvate. L-Cysteate + 2-Oxoglutarate <=> 3-Sulfopyruvate + L-Glutamate (R02433, EC 2.6.1.1). Catalysed by aspartate aminotransferase: phhC.
  L-Cysteine <=> D-Cysteine (R00903, EC 5.1.1.10). Catalysed by amino-acid racemase: PtoMrB4_51650.
  D-Cysteine => Pyruvate. D-Cysteine + H2O <=> Hydrogen sulfide + Ammonia + Pyruvate (R01874, EC 4.4.1.15). Catalysed by D-cysteine desulfhydrase: PtoMrB4_53920.
  L-Cystine => Thiocysteine. L-Cystine + H2O <=> Pyruvate + Ammonia + Thiocysteine (R02408, EC 4.4.1.13). Catalysed by cysteine-S-conjugate beta-lyase: metC.
  L-Serine => Dehydroalanine. L-Serine <=> Dehydroalanine + H2O (R00590, EC 4.3.1.17). Catalysed by L-serine dehydratase: sdaB_1 (PtoMrB4_04500), sdaA (PtoMrB4_31790), sdaB_2 (PtoMrB4_34050); L-serine/L-threonine ammonia-lyase: PtoMrB4_31540.
  O-Phospho-L-serine <=> 3-Phosphonooxypyruvate. O-Phospho-L-serine + 2-Oxoglutarate <=> 3-Phosphonooxypyruvate + L-Glutamate (R04173, EC 2.6.1.52). Catalysed by phosphoserine aminotransferase: serC (PtoMrB4_38680).
  3-Phosphonooxypyruvate <=> 3-Phospho-D-glycerate. 3-Phospho-D-glycerate + NAD+ <=> 3-Phosphonooxypyruvate + NADH + H+ (R01513, EC 1.1.1.95). Catalysed by D-3-phosphoglycerate dehydrogenase / 2-oxoglutarate reductase: serA (PtoMrB4_02980).
  O-Phospho-L-serine => L-Cysteine. O-Phospho-L-serine + Hydrogen sulfide <=> L-Cysteine + Orthophosphate (R07274, EC 2.5.1.47). Catalysed by cysteine synthase: cysK, PtoMrB4_37650.
  O-Acetyl-L-serine => S-Sulfo-L-cysteine. O-Acetyl-L-serine + Thiosulfate <=> S-Sulfo-L-cysteine + Acetate (R03132, EC 2.5.1.144). Catalysed by S-sulfo-L-cysteine synthase (O-acetyl-L-serine-dependent): PtoMrB4_42910.
  L-Methionine S-oxide => L-Methionine. L-Methionine + Thioredoxin disulfide + H2O <=> L-Methionine S-oxide + Thioredoxin (R02025, EC 1.8.4.14). Catalysed by L-methionine (R)-S-oxide reductase: PtoMrB4_32200.

This pathway is Cysteine and methionine metabolism - Metapseudomonas otitidis.
KEGG pathway poj00270
Class: Metabolism > Amino acid metabolism

## Modules complete in this genome
  Cysteine biosynthesis, serine => cysteine (M00021)
  Methionine salvage pathway (M00034)
  Methionine biosynthesis, aspartate => homoserine => methionine (M00017)
